Methane metabolism - Duncaniella dubosii
KEGG pathway ddb00680
Organism: Duncaniella dubosii (Prokaryotes > Bacteria > Bacteroidota > Duncaniella)
Derived from the reference map by orthology, which does not show that the pathway is active here.
Class: Metabolism > Energy metabolism

Methane is metabolized principally by methanotrophs and methanogens in the global carbon cycle. Methanotrophs consume methane as the only source of carbon, while methanogens produce methane as a metabolic byproduct. Methylotrophs, which are microorganisms that can obtain energy for growth by oxidizing one-carbon compounds, such as methanol and methane, are situated between methanotrophs and methanogens. Methanogens can obtain energy for growth by converting a limited number of substrates to methane under anaerobic conditions. Three types of methanogenic pathways are known: CO2 to methane, methanol to methane, and acetate to methane. Methanogens use 2-mercaptoethanesulfonate (CoM; coenzyme M) as the terminal methyl carrier in methanogenesis and have four enzymes for CoM biosynthesis. Coenzyme B-Coenzyme M heterodisulfide reductase (Hdr), requiring for the final reaction steps of methanogenic pathway, is divided into two types: cytoplasmic HdrABC in most methanogens and membrane-bound HdrED in Methanosarcina species. In methanotrophs and methyltrophs methane is oxidized to form formaldehyde, which is at the diverging point for further oxidation to CO2 for energy source and assimilation for biosynthesis. There are three pathways that convert formaldehyde to C2 or C3 compounds: serine pathway, ribulose monophosphate pathway, and xylulose monophosphate pathway. The first two pathways are found in prokaryotes and the third is found in yeast. As a special case of methylotrophs, various amines can be used as carbon sources in trimethylamine metabolism.

Serine biosynthesis, glycerate-3P => serine (module M00020, complete in this genome):
1. 3-Phospho-D-glycerate => 3-Phosphonooxypyruvate. 3-Phospho-D-glycerate + NAD+ <=> 3-Phosphonooxypyruvate + NADH + H+ (R01513, EC 1.1.1.95). Catalysed by D-3-phosphoglycerate dehydrogenase / 2-oxoglutarate reductase: E7747_03885.
2. 3-Phosphonooxypyruvate => O-Phospho-L-serine. O-Phospho-L-serine + 2-Oxoglutarate <=> 3-Phosphonooxypyruvate + L-Glutamate (R04173, EC 2.6.1.52). Catalysed by phosphoserine aminotransferase: serC (E7747_03890).
3. O-Phospho-L-serine => L-Serine. O-Phospho-L-serine + H2O <=> L-Serine + Orthophosphate (R00582, EC 3.1.3.3). Catalysed by phosphoserine phosphatase: serB (E7747_00560).

Formaldehyde assimilation, ribulose monophosphate pathway (module M00345, partly present):
1. D-Ribulose 5-phosphate + Formaldehyde => D-arabino-Hex-3-ulose 6-phosphate. Reaction R05338. No gene is listed for this step.
2. D-arabino-Hex-3-ulose 6-phosphate => D-Fructose 6-phosphate. Reaction R05339. No gene is listed for this step.
3. D-Fructose 6-phosphate => D-Fructose 1,6-bisphosphate. ATP + D-Fructose 6-phosphate <=> ADP + D-Fructose 1,6-bisphosphate (R00756, EC 2.7.1.11). Catalysed by 6-phosphofructokinase 1: pfkA (E7747_08540).
4. D-Fructose 1,6-bisphosphate <=> D-Glyceraldehyde 3-phosphate. D-Fructose 1,6-bisphosphate <=> Glycerone phosphate + D-Glyceraldehyde 3-phosphate (R01068, EC 4.1.2.13). Catalysed by fructose-bisphosphate aldolase, class II: E7747_01030.

Further reactions:
Glycine => L-Serine. 5,10-Methylenetetrahydrofolate + Glycine + H2O <=> Tetrahydrofolate + L-Serine (R00945, EC 2.1.2.1). Catalysed by glycine hydroxymethyltransferase: E7747_01065.
Hydroxypyruvate => D-Glycerate. D-Glycerate + NAD+ <=> Hydroxypyruvate + NADH + H+ (R01388, EC 1.1.1.29). Catalysed by glycerate dehydrogenase: E7747_05265.
2-Phospho-D-glycerate <=> Phosphoenolpyruvate. 2-Phospho-D-glycerate <=> Phosphoenolpyruvate + H2O (R00658, EC 4.2.1.11). Catalysed by enolase 1/2/3: E7747_02690.
Oxaloacetate => (S)-Malate. (S)-Malate + NAD+ <=> Oxaloacetate + NADH + H+ (R00342, EC 1.1.1.37). Catalysed by malate dehydrogenase: E7747_00860, E7747_04740.
Acetate <=> Acetyl phosphate. ATP + Acetate <=> ADP + Acetyl phosphate (R00315, EC 2.7.2.1). Catalysed by acetate kinase: E7747_00170.
(2R)-3-Sulfolactate => 3-Sulfopyruvate. (2R)-3-Sulfolactate + NAD+ <=> 3-Sulfopyruvate + NADH + H+ (R07136, EC 1.1.1.37). Catalysed by malate dehydrogenase: E7747_00860, E7747_04740.
L-Serine => 5,10-Methylenetetrahydromethanopterin. L-Serine + 5,6,7,8-Tetrahydromethanopterin <=> 5,10-Methylenetetrahydromethanopterin + Glycine + H2O (R09099, EC 2.1.2.1). Catalysed by glycine hydroxymethyltransferase: E7747_01065.
2-Phospho-D-glycerate <=> 3-Phospho-D-glycerate (R01518, EC 5.4.2.11, 5.4.2.12). Catalysed by 2,3-bisphosphoglycerate-dependent phosphoglycerate mutase: gpmA (E7747_00740); 2,3-bisphosphoglycerate-independent phosphoglycerate mutase: E7747_04125; 2,3-bisphosphoglycerate-independent phosphoglycerate mutase: E7747_10310.

Modules complete in this genome:
Serine biosynthesis, glycerate-3P => serine (M00020)
